A KEGG organism pathway
Organism: Janthinobacterium svalbardensis (Prokaryotes > Bacteria > Betaproteobacteria > Janthinobacterium)
The steps and any description are KEGG's general ones. This genome's genes are matched to them by orthology.

Reaction sequence 1
1) Phosphoenolpyruvate + CO2 => Oxaloacetate. Orthophosphate + Oxaloacetate <=> H2O + Phosphoenolpyruvate + CO2 (R00345, EC 4.1.1.31). Catalysed by phosphoenolpyruvate carboxylase: CNX70_10520, CNX70_16995.
2) Oxaloacetate => (S)-Malate. (S)-Malate + NAD+ <=> Oxaloacetate + NADH + H+ (R00342, EC 1.1.1.37). Catalysed by malate dehydrogenase: CNX70_21610.

Reaction sequence 2 (genes listed for only part of it)
1) CO2 + D-Ribulose 1,5-bisphosphate => 3-Phospho-D-glycerate. Reaction R00024. No gene is listed for this step.
2) 3-Phospho-D-glycerate => 3-Phospho-D-glyceroyl phosphate. ATP + 3-Phospho-D-glycerate <=> ADP + 3-Phospho-D-glyceroyl phosphate (R01512, EC 2.7.2.3). Catalysed by phosphoglycerate kinase: pgk (CNX70_26480).
3) 3-Phospho-D-glyceroyl phosphate => D-Glyceraldehyde 3-phosphate. D-Glyceraldehyde 3-phosphate + Orthophosphate + NAD+ <=> 3-Phospho-D-glyceroyl phosphate + NADH + H+ (R01061, EC 1.2.1.12). Catalysed by glyceraldehyde 3-phosphate dehydrogenase (phosphorylating): gap (CNX70_06550), gap (CNX70_16990).
4) D-Glyceraldehyde 3-phosphate <=> Glycerone phosphate (R01015, EC 5.3.1.1). Catalysed by triosephosphate isomerase (TIM): CNX70_20880.
5) D-Glyceraldehyde 3-phosphate + Glycerone phosphate => D-Fructose 1,6-bisphosphate. D-Fructose 1,6-bisphosphate <=> Glycerone phosphate + D-Glyceraldehyde 3-phosphate (R01068, EC 4.1.2.13). Catalysed by fructose-bisphosphate aldolase, class II: CNX70_26470.
6) D-Fructose 1,6-bisphosphate => D-Fructose 6-phosphate. D-Fructose 1,6-bisphosphate + H2O <=> D-Fructose 6-phosphate + Orthophosphate (R00762, EC 3.1.3.11). Catalysed by fructose-1,6-bisphosphatase I: CNX70_24415.
7) D-Fructose 6-phosphate + D-Glyceraldehyde 3-phosphate <=> D-Erythrose 4-phosphate + D-Xylulose 5-phosphate (R01067, EC 2.2.1.1). Catalysed by transketolase: tkt (CNX70_06545).
8) D-Erythrose 4-phosphate + Glycerone phosphate => Sedoheptulose 1,7-bisphosphate. Sedoheptulose 1,7-bisphosphate <=> Glycerone phosphate + D-Erythrose 4-phosphate (R01829, EC 4.1.2.13). Catalysed by fructose-bisphosphate aldolase, class II: CNX70_26470.
9) From the product of step 7: D-Erythrose 4-phosphate + D-Fructose 6-phosphate => Sedoheptulose 7-phosphate + D-Glyceraldehyde 3-phosphate. Sedoheptulose 7-phosphate + D-Glyceraldehyde 3-phosphate <=> D-Erythrose 4-phosphate + D-Fructose 6-phosphate (R08575, EC 2.2.1.2). Catalysed by transaldolase: tal (CNX70_16180), tal (CNX70_23140).
10) From the product of step 8: Sedoheptulose 1,7-bisphosphate => Sedoheptulose 7-phosphate. Reaction R01845. No gene is listed for this step.
11) Sedoheptulose 7-phosphate + D-Glyceraldehyde 3-phosphate <=> D-Ribose 5-phosphate + D-Xylulose 5-phosphate (R01641, EC 2.2.1.1). Catalysed by transketolase: tkt.
12) D-Ribose 5-phosphate <=> D-Ribulose 5-phosphate (R01056, EC 5.3.1.6). Catalysed by ribose 5-phosphate isomerase A: CNX70_22950.
13) From the product of step 11: D-Xylulose 5-phosphate => D-Ribulose 5-phosphate. D-Ribulose 5-phosphate <=> D-Xylulose 5-phosphate (R01529, EC 5.1.3.1). Catalysed by ribulose-phosphate 3-epimerase: CNX70_04490.
14) D-Ribulose 5-phosphate => D-Ribulose 1,5-bisphosphate. Reaction R01523. No gene is listed for this step.

Further reactions
(S)-Malate <=> Pyruvate + CO2. (S)-Malate + NADP+ <=> Pyruvate + CO2 + NADPH + H+ (R00216, EC 1.1.1.40). Catalysed by malate dehydrogenase (oxaloacetate-decarboxylating)(NADP+): CNX70_24530, CNX70_26330.

This pathway is Carbon fixation in photosynthetic organisms - Janthinobacterium svalbardensis.
KEGG pathway jsv00710
Class: Metabolism > Energy metabolism

Modules complete in this genome
CAM (Crassulacean acid metabolism), dark (M00168)
